Carbohydrate-active enzymes of one genome, by CAZy family (locus or protein name [GenBank protein]).
Glycoside Hydrolases (GH) in 13 proteins; GlycosylTransferases (GT) in 32 proteins; Carbohydrate Esterases (CE) in 2 proteins; Carbohydrate-Binding Modules (CBM) in 5 proteins

GH3 (1): I927_03685 [AKD39970.1]
GH23 (3): I927_03815 [AKD39994.1]; I927_07175 (MltC) [AKD40652.1]; I927_09795 [AKD41155.1]
GH32 (1): I927_04920 [AKD40207.1]
GH33 (2): I927_09200 [AKD41039.1]; I927_01160 [AKD39472.1]
GH77 (1): I927_00440 [AKD39334.1]
GH102 (1): I927_09575 (MltA) [AKD41112.1]
GH103 (1): I927_00300 [AKD39306.1]
GHnc (1): I927_07780 [AKD40773.1]
GT2 (6): I927_06410 [AKD40503.1]; I927_08500 [AKD40909.1]; I927_00290 [AKD39304.1]; I927_07100 [AKD40637.1]; I927_01810 [AKD39599.1]; I927_00295 [AKD39305.1]
GT2+GT2 (1): I927_01800 [AKD39597.1]
GT4 (2): I927_09170 [AKD41033.1]; I927_08470 [AKD40905.1]
GT5 (1): I927_00460 (GlgA) [AKD39338.1]
GT9 (4): I927_04945 [AKD40212.1]; I927_07080 (fragment) [AKD40633.1]; I927_07040 [AKD40625.1]; I927_04940 [AKD40211.1]
GT19 (1): I927_04130 (LpxB) [AKD40055.1]
GT25 (1): I927_00280 [AKD39302.1]
GT28 (1): I927_03330 (MurG) [AKD39899.1]
GT30 (1): I927_07095 [AKD40636.1]
GT32 (1): I927_08585 [AKD40926.1]
GT35 (1): I927_00465 [AKD39339.1]
GT51 (4): I927_08020 [AKD40817.1]; I927_09785 [AKD41153.1]; I927_10445 [AKD41279.1]; I927_00945 [AKD39431.1]
GT52 (1): I927_00275 [AKD39301.1]
GT80 (1): I927_03095 [AKD39852.1]
GT82 (1): I927_08475 [AKD40906.1]
GT107+GT107 (1): I927_01790 [AKD39595.1]
GT119 (2): I927_04530 [AKD40131.1]; I927_03335 [AKD39900.1]
GT121 (1): I927_04850 [AKD40193.1]
GT129 (1): I927_00285 [AKD39303.1]
CE9 (1): I927_02300 (NagA) [AKD39695.1]
CE11 (1): I927_03300 (LpxC) [AKD39893.1]
CBM48+GH13 (2): I927_00450 [AKD39336.1]; I927_00445 [AKD39335.1]
CBM50 (1): I927_04245 [AKD40078.1]
CBM50+CBM50 (2): I927_06685 [AKD40556.1]; I927_02440 [AKD39723.1]

Name of this entry: Pasteurella multocida OH1905.